Protein sumoylation in Anopheles melas

Class: Protein modification. Proteins placed by automatic annotation (unreviewed entries).

Other members. Genes: AMEC005815 (A0A182TP29), AMEC010704 (A0A182TYN0), AMEC012154 (A0A182U1F6)
